L-arginine biosynthesis in Chionoecetes opilio

Class: Amino-acid biosynthesis. Proteins placed by automatic annotation (unreviewed entries).

Other members. Genes: ass1 (GWK47_036176, A0A8J4YSF4)
